Organism: Pediococcus argentinicus. Proteins placed by automatic annotation (unreviewed entries).

Sub-pathway: XMP from xanthine
Step 1 of 1: xanthine phosphoribosyltransferase (EC 2.4.2.22). Genes: xpt (IV88_GL000847, A0A0R2NFD5)
  XMP + diphosphate = xanthine + 5-phospho-alpha-D-ribose 1-diphosphate [RHEA:10800]

Pathway: XMP biosynthesis via salvage pathway (purine metabolism) in Pediococcus argentinicus.
